A KEGG organism pathway
Organism: Lemur catta (Ring-tailed lemur) (Eukaryotes > Animals > Mammals > Primates)
Genes are placed on KEGG's reference pathway by orthology. The organism may not use every step.

Interactions and regulation (reference wiring, genes placed by orthology)
Key: -> activation, -| inhibition, => induced expression, =| repressed expression, --- binding, -+- dissociation, ..> indirect effect, -/- lost interaction, ... state change.
TNF -> TNFRSF1A
TNFRSF1A -> TRADD
TNFRSF1A -+- BAG4
TRAF2/TRAF5 -> MAP3K7; MAP3K14; BIRC2/BIRC3
BIRC2/BIRC3 ubiquitinates RIPK1
RIPK1 -> IKBKG
MAP3K7 phosphorylates MAP2K4/MAP2K7, MAP2K3/MAP2K6 and IKBKB
MAP2K3/MAP2K6 phosphorylates MAPK14 group (MAPK14, MAPK13, MAPK12, MAPK11)
MAPK14 group -> CEBPB
MAPK14 group ..> RPS6KA5/RPS6KA4
RPS6KA5/RPS6KA4 -> CREB1 group (CREB1, CREB3L3, CREB3L4, CREB3L1, CREB3, CREB3L2, ATF2, ATF4, ATF6B, 123647634 [CREB5])
MAP2K4/MAP2K7 phosphorylates MAPK9/MAPK10/MAPK8
MAPK9/MAPK10/MAPK8 ..> JUN/FOS
MAPK9/MAPK10/MAPK8 -> ITCH (phosphorylation)
ITCH -| CFLAR
CFLAR -| CASP8/CASP10
CASP8/CASP10 -> CASP7; CASP3
IKBKB phosphorylates NFKBIA
NFKBIA -+- RELA/NFKB1
RELA/NFKB1 => CFLAR
MAP3K14 phosphorylates CHUK
MAP3K5 -> MAP2K4/MAP2K7
MAP3K8 -> MAP2K4/MAP2K7
MAP3K8 phosphorylates MAP2K1
MAP2K1 phosphorylates MAPK1/MAPK3
MAPK1/MAPK3 ..> RPS6KA5/RPS6KA4
RIPK1 --- RIPK3
RIPK1 -> FADD (phosphorylation)
FADD -> CASP8/CASP10
PGAM5 -> DNM1L (dephosphorylation)
TNF/LTA -> TNFRSF1B
TNFRSF1B -> TRAF2; DAB2IP
TRAF2 -> PIK3CB group (PIK3CB, PIK3CA, PIK3CD, PIK3R2, PIK3R1, 123634187 [PIK3R1_2_3]); MAP3K14; BIRC2/BIRC3
MAP3K14 phosphorylates IKBKG/IKBKB/CHUK
IKBKG/IKBKB/CHUK phosphorylates NFKBIA
PIK3CB group ..> AKT2/AKT3/AKT1 (phosphorylation)
BIRC2/BIRC3 -> RIPK1
RIPK1 -> MAP2K3
MAP2K3 phosphorylates MAPK14 group
DAB2IP ..> MAPK9/MAPK10/MAPK8
MAPK9/MAPK10/MAPK8 phosphorylates JUN

Genes
PIK3CB (123629856): phosphatidylinositol 4,5-bisphosphate 3-kinase catalytic subunit beta isoform isoform X1 [K00922; EC 2.7.1.153]
PIK3CA (123630278): phosphatidylinositol 4,5-bisphosphate 3-kinase catalytic subunit alpha isoform [K00922; EC 2.7.1.153]
PIK3CD (123634506): phosphatidylinositol 4,5-bisphosphate 3-kinase catalytic subunit delta isoform [K00922; EC 2.7.1.153]
123641885: stromelysin-1 [K01394; EC 3.4.24.17]
MMP9 (123622569): matrix metalloproteinase-9 [K01403; EC 3.4.24.35]
CASP3 (123638644): caspase-3 isoform X1 [K02187; EC 3.4.22.56]
FADD (123642797): FAS-associated death domain protein [K02373]
NFKB1 (123627206): nuclear factor NF-kappa-B p105 subunit isoform X1 [K02580]
123634187: phosphatidylinositol 3-kinase regulatory subunit gamma [K02649]
PIK3R2 (123639706): phosphatidylinositol 3-kinase regulatory subunit beta [K02649]
PIK3R1 (123648578): phosphatidylinositol 3-kinase regulatory subunit alpha isoform X1 [K02649]
RIPK1 (123638176): receptor-interacting serine/threonine-protein kinase 1 isoform X1 [K02861; EC 2.7.11.1]
TNF (123631724): tumor necrosis factor [K03156]
TNFRSF1A (123640135): tumor necrosis factor receptor superfamily member 1A [K03158]
TRADD (123625188): tumor necrosis factor receptor type 1-associated DEATH domain protein isoform X1 [K03171]
TRAF1 (123646265): TNF receptor-associated factor 1 [K03172]
TRAF2 (123645603): TNF receptor-associated factor 2 isoform X1 [K03173; EC 2.3.2.27]
TRAF3 (123644162): TNF receptor-associated factor 3 isoform X1 [K03174]
MAP2K1 (123631625): dual specificity mitogen-activated protein kinase kinase 1 [K04368; EC 2.7.12.2]
MAPK1 (123626228): mitogen-activated protein kinase 1 [K04371; EC 2.7.11.24]
MAPK3 (123632778): mitogen-activated protein kinase 3 isoform X1 [K04371; EC 2.7.11.24]
ATF4 (123640339): cyclic AMP-dependent transcription factor ATF-4 [K04374]
FOS (123646534): proto-oncogene c-Fos [K04379]
FAS (123649928): tumor necrosis factor receptor superfamily member 6 isoform X1 [K04390]
CASP7 (123649678): caspase-7 isoform X1 [K04397; EC 3.4.22.60]
CASP8 (123643895): caspase-8 isoform X1 [K04398; EC 3.4.22.61]
CASP10 (123643896): caspase-10 [K04400; EC 3.4.22.63]
TAB1 (123640344): TGF-beta-activated kinase 1 and MAP3K7-binding protein 1 [K04403]
TAB2 (123633357): TGF-beta-activated kinase 1 and MAP3K7-binding protein 2 [K04404]
MAP3K8 (123624815): mitogen-activated protein kinase kinase kinase 8 [K04415; EC 2.7.11.25]
MAP3K5 (123633303): mitogen-activated protein kinase kinase kinase 5 isoform X1 [K04426; EC 2.7.11.25]
MAP3K7 (123633076): mitogen-activated protein kinase kinase kinase 7 isoform X1 [K04427; EC 2.7.11.25]
MAP2K4 (123621224): dual specificity mitogen-activated protein kinase kinase 4 isoform X1 [K04430; EC 2.7.12.2]
MAP2K7 (123635482): dual specificity mitogen-activated protein kinase kinase 7 isoform X1 [K04431; EC 2.7.12.2]
MAP2K3 (123650554): dual specificity mitogen-activated protein kinase kinase 3 isoform X1 [K04432; EC 2.7.12.2]
MAP2K6 (123650624): dual specificity mitogen-activated protein kinase kinase 6 [K04433; EC 2.7.12.2]
MAPK9 (123621799): mitogen-activated protein kinase 9 isoform X1 [K04440; EC 2.7.11.24]
MAPK10 (123627295): mitogen-activated protein kinase 10 isoform X1 [K04440; EC 2.7.11.24]
MAPK8 (123650465): mitogen-activated protein kinase 8 isoform X1 [K04440; EC 2.7.11.24]
MAPK14 (123632869): mitogen-activated protein kinase 14 isoform X1 [K04441; EC 2.7.11.24]
MAPK13 (123632871): mitogen-activated protein kinase 13 [K04441; EC 2.7.11.24]
MAPK12 (123640770): mitogen-activated protein kinase 12 [K04441; EC 2.7.11.24]
MAPK11 (123640771): mitogen-activated protein kinase 11 isoform X1 [K04441; EC 2.7.11.24]
RPS6KA5 (123645483): ribosomal protein S6 kinase alpha-5 isoform X1 [K04445; EC 2.7.11.1]
JUN (123635592): transcription factor AP-1 [K04448]
ATF2 (123643408): cyclic AMP-dependent transcription factor ATF-2 isoform X1 [K04450]
AKT2 (123624322): RAC-beta serine/threonine-protein kinase isoform X1 [K04456; EC 2.7.11.1]
AKT3 (123627566): RAC-gamma serine/threonine-protein kinase isoform X1 [K04456; EC 2.7.11.1]
AKT1 (123643797): RAC-alpha serine/threonine-protein kinase [K04456; EC 2.7.11.1]
MAP3K14 (123621038): mitogen-activated protein kinase kinase kinase 14 isoform X1 [K04466; EC 2.7.11.25]
CHUK (123650134): inhibitor of nuclear factor kappa-B kinase subunit alpha isoform X1 [K04467; EC 2.7.11.10]
IL1B (123637166): interleukin-1 beta [K04519]
SOCS3 (123620460): suppressor of cytokine signaling 3 [K04696]
CFLAR (123643897): CASP8 and FADD-like apoptosis regulator isoform X1 [K04724]
XIAP (123628616): E3 ubiquitin-protein ligase XIAP [K04725; EC 2.3.2.27]
NFKBIA (123650127): NF-kappa-B inhibitor alpha [K04734]
RELA (123641353): transcription factor p65 isoform X1 [K04735]
TNFRSF1B (123634459): tumor necrosis factor receptor superfamily member 1B isoform X1 [K05141]
IL18R1 (123637269): interleukin-18 receptor 1 [K05173]
IL6 (123646908): interleukin-6 [K05405]
IFNB1 (123646249): interferon beta [K05415]
LIF (123625828): leukemia inhibitory factor [K05419]
CSF2 (123637744): granulocyte-macrophage colony-stimulating factor [K05427]
IL15 (123638542): interleukin-15 [K05433]
VEGFD (123628106): vascular endothelial growth factor D isoform X1 [K05449]
VEGFC (123638671): vascular endothelial growth factor C [K05449]
CSF1 (123635010): macrophage colony-stimulating factor 1 isoform X1 [K05453]
LTA (123631723): lymphotoxin-alpha [K05468]
123624110: C-X-C motif chemokine 1/2/3 [K05505]
123624714: C-X-C motif chemokine 1/2/3 [K05505]
123624715: C-X-C motif chemokine 1/2/3 [K05505]
123624256: C-X-C motif chemokine 5/6 [K05506]
CX3CL1 (123625287): fractalkine [K05508]
ITCH (123622421): E3 ubiquitin-protein ligase Itchy homolog isoform X1 [K05632; EC 2.3.2.26]
CREB1 (123644073): cyclic AMP-responsive element-binding protein 1 isoform X1 [K05870]
JAG1 (123622822): protein jagged-1 [K06052]
ADAM17 (123636584): disintegrin and metalloproteinase domain-containing protein 17 isoform X1 [K06059; EC 3.4.24.86]
ICAM1 (123634153): intercellular adhesion molecule 1 [K06490]
SELE (123634677): E-selectin [K06494]
VCAM1 (123635347): vascular cell adhesion protein 1 isoform X1 [K06527]
IKBKB (123626609): inhibitor of nuclear factor kappa-B kinase subunit beta isoform X1 [K07209; EC 2.7.11.10]
IKBKG (123628501): NF-kappa-B essential modulator isoform X1 [K07210]
MMP14 (123620578): matrix metalloproteinase-14 [K07763; EC 3.4.24.80]
CYLD (123625491): ubiquitin carboxyl-terminal hydrolase CYLD isoform X1 [K08601; EC 3.4.19.12]
RIPK3 (123650691): receptor-interacting serine/threonine-protein kinase 3 [K08847; EC 2.7.11.1]
JUNB (123637232): transcription factor jun-B [K09028]
123647634: cyclic AMP-responsive element-binding protein 5 isoform X1 [K09047]
CREB3L3 (123633885): cyclic AMP-responsive element-binding protein 3-like protein 3 isoform X1 [K09048]
CREB3L4 (123634008): cyclic AMP-responsive element-binding protein 3-like protein 4 isoform X1 [K09048]
CREB3L1 (123642645): cyclic AMP-responsive element-binding protein 3-like protein 1 isoform X1 [K09048]
CREB3 (123646158): cyclic AMP-responsive element-binding protein 3 [K09048]
CREB3L2 (123647675): cyclic AMP-responsive element-binding protein 3-like protein 2 isoform X1 [K09048]
ATF6B (123631772): cyclic AMP-dependent transcription factor ATF-6 beta [K09049]
BCL3 (123623986): B-cell lymphoma 3 protein isoform X1 [K09258]
BAG4 (123626677): BAG family molecular chaperone regulator 4 isoform X1 [K09558]
TRAF5 (123627059): TNF receptor-associated factor 5 isoform X1 [K09849]
CEBPB (123622718): CCAAT/enhancer-binding protein beta [K10048]
NOD2 (123625037): nucleotide-binding oligomerization domain-containing protein 2 isoform X1 [K10165]
TNFAIP3 (123633309): tumor necrosis factor alpha-induced protein 3 [K11859; EC 3.4.19.12]
PTGS2 (123626853): prostaglandin G/H synthase 2 [K11987; EC 1.14.99.1]
CCL5 (123620350): C-C motif chemokine 5 [K12499]
CXCL10 (123624739): C-X-C motif chemokine 10 [K12671]
123620186: C-C motif chemokine 2 [K14624]
CCL20 (123643290): C-C motif chemokine 20 isoform X1 [K14625]
PGAM5 (123625603): serine\/threonine-protein phosphatase PGAM5, mitochondrial isoform X1 [K15637; EC 3.1.3.16]
BIRC2 (123641896): baculoviral IAP repeat-containing protein 2 [K16060]
BIRC3 (123641897): baculoviral IAP repeat-containing protein 3 [K16060]
EDN1 (123638261): endothelin-1 [K16366]
RPS6KA4 (123641419): ribosomal protein S6 kinase alpha-4 [K16510; EC 2.7.11.1]
DNM1L (123639867): dynamin-1-like protein isoform X1 [K17065; EC 3.6.5.5]
DAB2IP (123646478): disabled homolog 2-interacting protein [K19901]
FRMD8 (123641370): FERM domain-containing protein 8 [K23972]

Name of this pathway: TNF signaling pathway - Lemur catta (Ring-tailed lemur)
KEGG pathway lcat04668
Class: Environmental Information Processing > Signal transduction
